Pyridoxine 5'-phosphate biosynthesis in Gimesia aquarii

Class: Cofactor biosynthesis. Proteins placed by automatic annotation (unreviewed entries).

Sub-pathway: pyridoxine 5'-phosphate from D-erythrose 4-phosphate
Step 3 of 5: phosphoserine transaminase (EC 2.6.1.52). Genes: serC (V202x_40260, A0A517WZE5)
  O-phospho-L-serine + 2-oxoglutarate = 3-phosphooxypyruvate + L-glutamate [RHEA:14329]
  4-(phosphooxy)-L-threonine + 2-oxoglutarate = (R)-3-hydroxy-2-oxo-4-phosphooxybutanoate + L-glutamate [RHEA:16573]
Step 5 of 5: pyridoxine 5'-phosphate synthase (EC 2.6.99.2). Genes: pdxJ (V202x_35510, A0A517WY32)
  3-amino-2-oxopropyl phosphate + 1-deoxy-D-xylulose 5-phosphate = pyridoxine 5'-phosphate + phosphate + 2 H2O + H(+) [RHEA:15265]
